Organism: Chloropicon primus. Proteins placed by automatic annotation (unreviewed entries).

Sub-pathway: pyruvate from L-alanine
Step 1 of 1: glycine transaminase (EC 2.6.1.4); alanine--glyoxylate transaminase (EC 2.6.1.44). Genes: A3770_01p08670 (A0A5B8MD16)
  glycine + 2-oxoglutarate = glyoxylate + L-glutamate [RHEA:14089]
  glyoxylate + L-alanine = glycine + pyruvate [RHEA:24248]

Pathway: L-alanine degradation via transaminase pathway (amino-acid degradation) in Chloropicon primus.
